Chorismate biosynthesis in Streptomyces apricus

Class: Metabolic intermediate biosynthesis. Proteins placed by automatic annotation (unreviewed entries).

Sub-pathway: chorismate from D-erythrose 4-phosphate and phosphoenolpyruvate
Step 1 of 7: 3-deoxy-7-phosphoheptulonate synthase (EC 2.5.1.54). Genes: FGF04_23185 (A0A5B0AR49)
  D-erythrose 4-phosphate + phosphoenolpyruvate + H2O = 7-phospho-2-dehydro-3-deoxy-D-arabino-heptonate + phosphate [RHEA:14717]
Step 2 of 7: 3-dehydroquinate synthase (EC 4.2.3.4). Genes: aroB (FGF04_08215, A0A5B0BF39)
  7-phospho-2-dehydro-3-deoxy-D-arabino-heptonate = 3-dehydroquinate + phosphate [RHEA:21968]
Step 3 of 7: 3-dehydroquinate dehydratase (EC 4.2.1.10). Genes: aroQ (FGF04_22315, A0A5B0ANR2)
  3-dehydroquinate = 3-dehydroshikimate + H2O [RHEA:21096]
Step 4 of 7: shikimate dehydrogenase (NADP(+)) (EC 1.1.1.25). Genes: aroE (FGF04_10560, A0A5B0BEZ6)
  shikimate + NADP(+) = 3-dehydroshikimate + NADPH + H(+) [RHEA:17737]
Step 5 of 7: shikimate kinase (EC 2.7.1.71). Genes: aroK (FGF04_08220, A0A5B0BGS9)
  shikimate + ATP = 3-phosphoshikimate + ADP + H(+) [RHEA:13121]
Step 6 of 7: 3-phosphoshikimate 1-carboxyvinyltransferase (EC 2.5.1.19). Genes: aroA (FGF04_13910, A0A5B0B126), aroA (FGF04_08845, A0A5B0BEU1)
  3-phosphoshikimate + phosphoenolpyruvate = 5-O-(1-carboxyvinyl)-3-phosphoshikimate + phosphate [RHEA:21256]
Step 7 of 7: chorismate synthase (EC 4.2.3.5). Genes: aroC (FGF04_08225, A0A5B0BIM6)
  5-O-(1-carboxyvinyl)-3-phosphoshikimate = chorismate + phosphate [RHEA:21020]
